MapMan bin: Solute transport > channels > CorA family
Species: Brassica napus
Database: MapMan bin assignment (PLAZA 5.0)
Identifier: 24.3.3
Parent bin: Solute transport > channels
Child terms with annotated genes: Solute transport > channels > CorA family > metal cation transporter (MRS/MGT) (29); Solute transport > channels > CorA family > metal cation transporter (CorA) (7)

Solute transport > channels > CorA family > metal cation transporter (MRS/MGT) (29):
C02p36820, C05p45190, A06p43030, C08p34190, C07p34000, C02p04020, A09p08710, A04p09050, C06p53610, A05p30620, C05p14210, A02p23070, C02p04010, A01p35070, C09p09840, C09p53800, A10p18190, A02p43360, C04p42910, C03p61680, A07p44790, C01p44490, A05p29950, A02p00120, A06p31290,
A06p12040, A09p51390, C05p46500, C02p63450

Solute transport > channels > CorA family > metal cation transporter (CorA) (7):
- A07p06740
- A08p24810
- BNapus_Darmor_BZH_scaffold_64p00180
- C03p76240
- C03p84240
- C04p69990
- C07p10310
